DNA replication in Colletotrichum asianum

Class: Genetic information processing. Proteins placed by automatic annotation (unreviewed entries).

Member: ribonucleoside-diphosphate reductase (EC 1.17.4.1). Genes: GQ607_017308 (A0A8H3ZDF3)
  a 2'-deoxyribonucleoside 5'-diphosphate + [thioredoxin]-disulfide + H2O = a ribonucleoside 5'-diphosphate + [thioredoxin]-dithiol [RHEA:23252]
